A KEGG organism pathway
Organism: Sporosarcina jeotgali (Prokaryotes > Bacteria > Bacilli > Sporosarcina)
Projected from a reference pathway through KEGG orthologs, so not all of it need apply to this organism.
Only part of this genome's gene assignments is listed here.

## Reactions
  3-Oxopalmitoyl-CoA <=> Tetradecanoyl-CoA + Acetyl-CoA. Tetradecanoyl-CoA + Acetyl-CoA <=> CoA + 3-Oxopalmitoyl-CoA (R03991, EC 2.3.1.16). Catalysed by acetyl-CoA acyltransferase: PGH26_11175.
  3-Oxotetradecanoyl-CoA <=> Lauroyl-CoA + Acetyl-CoA. Lauroyl-CoA + Acetyl-CoA <=> CoA + 3-Oxotetradecanoyl-CoA (R03858, EC 2.3.1.16). Catalysed by acetyl-CoA acyltransferase: PGH26_11175.
  3-Oxododecanoyl-CoA <=> Decanoyl-CoA + Acetyl-CoA. Decanoyl-CoA + Acetyl-CoA <=> CoA + 3-Oxododecanoyl-CoA (R04742, EC 2.3.1.16). Catalysed by acetyl-CoA acyltransferase: PGH26_11175.
  3-Oxodecanoyl-CoA <=> Octanoyl-CoA + Acetyl-CoA. Octanoyl-CoA + Acetyl-CoA <=> CoA + 3-Oxodecanoyl-CoA (R03778, EC 2.3.1.16). Catalysed by acetyl-CoA acyltransferase: PGH26_11175.
  3-Oxooctanoyl-CoA <=> Hexanoyl-CoA + Acetyl-CoA. Hexanoyl-CoA + Acetyl-CoA <=> CoA + 3-Oxooctanoyl-CoA (R04747, EC 2.3.1.16). Catalysed by acetyl-CoA acyltransferase: PGH26_11175.
  3-Oxohexanoyl-CoA <=> Butanoyl-CoA + Acetyl-CoA. Acetyl-CoA + Butanoyl-CoA <=> CoA + 3-Oxohexanoyl-CoA (R01177, EC 2.3.1.16). Catalysed by acetyl-CoA acyltransferase: PGH26_11175.
  Acetoacetyl-CoA <=> Acetyl-CoA. 2 Acetyl-CoA <=> CoA + Acetoacetyl-CoA (R00238, EC 2.3.1.16). Catalysed by acetyl-CoA acyltransferase: PGH26_11175.
  Hexadecanoic acid <=> Palmitoyl-CoA. ATP + Hexadecanoic acid + CoA <=> AMP + Palmitoyl-CoA + Diphosphate (R01280, EC 6.2.1.3). Catalysed by long-chain-fatty-acid---CoA ligase: PGH26_09445.

The pathway described above: Fatty acid degradation - Sporosarcina jeotgali
KEGG pathway sjt00071
Class: Metabolism > Lipid metabolism

## Modules complete in this genome
  beta-Oxidation, acyl-CoA synthesis (M00086)
  beta-Oxidation (M00087)
